One subsystem of EMBL GEMs Streptococcus macacae NCTC 11558, a genome-scale metabolic model of Streptococcus macacae NCTC 11558: 3 reactions and 4 genes.
The model file names no subsystems; reactions are grouped by the subsystem or pathway that their identifiers have in BiGG, VMH, KEGG or MetaCyc, so a group may be only a fragment of its pathway.

1. Malic enzyme (NAD), EC 1.1.1.39
   L-Malate + Nicotinamide adenine dinucleotide => CO2 + Nicotinamide adenine dinucleotide - reduced + Pyruvate  (cytosol)
   Genes: WP_003080023.1

2. Inorganic diphosphatase, EC 3.6.1.1
   H2O + Diphosphate => H+ + 2 Phosphate  (cytosol)
   Genes: WP_003078642.1 or WP_040841545.1

3. Phosphoenolpyruvate carboxylase, EC 4.1.1.31
   CO2 + H2O + Phosphoenolpyruvate => H+ + Oxaloacetate + Phosphate  (cytosol)
   Genes: WP_040841715.1

Genes: WP_003080023.1, WP_003078642.1, WP_040841545.1, WP_040841715.1

Subsystem: Anaplerotic Reactions